Fatty acid biosynthesis in Penicillium italicum

Class: Lipid metabolism. Proteins placed by automatic annotation (unreviewed entries).

Member: very-long-chain (3R)-3-hydroxyacyl-CoA dehydratase (EC 4.2.1.134). Genes: PITC_045250 (A0A0A2KZ99)
  a very-long-chain (3R)-3-hydroxyacyl-CoA = a very-long-chain (2E)-enoyl-CoA + H2O [RHEA:45812]
Member: very-long-chain 3-oxoacyl-CoA reductase (EC 1.1.1.330). Genes: PITC_023120 (A0A0A2KJD7)
  a very-long-chain (3R)-3-hydroxyacyl-CoA + NADP(+) = a very-long-chain 3-oxoacyl-CoA + NADPH + H(+) [RHEA:48680]
